Isopentenyl diphosphate biosynthesis via DXP pathway in Brachybacterium vulturis

Class: Isoprenoid biosynthesis. Proteins placed by automatic annotation (unreviewed entries).

Sub-pathway: isopentenyl diphosphate from 1-deoxy-D-xylulose 5-phosphate
Step 1 of 6: 1-deoxy-D-xylulose-5-phosphate reductoisomerase (EC 1.1.1.267). Genes: dxr (CFK38_14380, A0A291GRG8)
  2-C-methyl-D-erythritol 4-phosphate + NADP(+) = 1-deoxy-D-xylulose 5-phosphate + NADPH + H(+) [RHEA:13717]
Step 3 of 6: 4-(cytidine 5'-diphospho)-2-C-methyl-D-erythritol kinase (EC 2.7.1.148). Genes: ispE (CFK38_12905, A0A291GQ49)
  4-CDP-2-C-methyl-D-erythritol + ATP = 4-CDP-2-C-methyl-D-erythritol 2-phosphate + ADP + H(+) [RHEA:18437]
Step 4 of 6: 2-C-methyl-D-erythritol 2,4-cyclodiphosphate synthase (EC 4.6.1.12). Genes: ispF (CFK38_14880, A0A291GR53)
  4-CDP-2-C-methyl-D-erythritol 2-phosphate = 2-C-methyl-D-erythritol 2,4-cyclic diphosphate + CMP [RHEA:23864]
Step 5 of 6: (E)-4-hydroxy-3-methylbut-2-enyl-diphosphate synthase (flavodoxin) (EC 1.17.7.3). Genes: ispG (CFK38_14370, A0A291GRK2)
  (2E)-4-hydroxy-3-methylbut-2-enyl diphosphate + oxidized [flavodoxin] + H2O + 2 H(+) = 2-C-methyl-D-erythritol 2,4-cyclic diphosphate + reduced [flavodoxin] [RHEA:43604]
Step 6 of 6: 4-hydroxy-3-methylbut-2-enyl diphosphate reductase (EC 1.17.7.4). Genes: ispH (CFK38_07305, A0A291GN16)
  dimethylallyl diphosphate + 2 oxidized [2Fe-2S]-[ferredoxin] + H2O = (2E)-4-hydroxy-3-methylbut-2-enyl diphosphate + 2 reduced [2Fe-2S]-[ferredoxin] + 2 H(+) [RHEA:24825]
  isopentenyl diphosphate + 2 oxidized [2Fe-2S]-[ferredoxin] + H2O = (2E)-4-hydroxy-3-methylbut-2-enyl diphosphate + 2 reduced [2Fe-2S]-[ferredoxin] + 2 H(+) [RHEA:24488]
